Organism: Magnolia biondii
Source: MapMan bin assignment (PLAZA 5.0)

Subgroup 1 (2):
MBI15_g25661_MAGBIO MBI17_g26527_MAGBIO

Subgroup 2 (2):
MBI14_g41409_MAGBIO, MBI06_g04287_MAGBIO

Arabinosyltransferase (1):
MBI15_g33455_MAGBIO

Arabinosyltransferase (1):
MBI16_g37293_MAGBIO

Subgroup 5 (3):
MBI02_g26595_MAGBIO, MBI04_g18045_MAGBIO, MBI18_g11216_MAGBIO

MapMan bin: Protein modification > glycosylation > O-linked glycosylation > hydroxyproline O-linked glycosylation
Identifier: 18.1.2.1
Parent bin: Protein modification > glycosylation > O-linked glycosylation
Child terms with annotated genes: Protein modification > glycosylation > O-linked glycosylation > hydroxyproline O-linked glycosylation > hydroxyproline-O-arabinosyltransferase (HPAT) (2); Protein modification > glycosylation > O-linked glycosylation > hydroxyproline O-linked glycosylation > hydroxyproline-O-galactosyltransferase (HPGT) (2); Protein modification > glycosylation > O-linked glycosylation > hydroxyproline O-linked glycosylation > arabinosyltransferase (XEG113) (1); Protein modification > glycosylation > O-linked glycosylation > hydroxyproline O-linked glycosylation > arabinosyltransferase (RRA) (1); Protein modification > glycosylation > O-linked glycosylation > hydroxyproline O-linked glycosylation > hydroxyproline-O-galactosyltransferase (GALT) (3)
